Pentose phosphate pathway in Marivirga tractuosa DSM 4126

Class: Carbohydrate degradation. Proteins placed by automatic annotation (unreviewed entries).

Sub-pathway: D-glyceraldehyde 3-phosphate and beta-D-fructose 6-phosphate from D-ribose 5-phosphate and D-xylulose 5-phosphate (non-oxidative stage)
Step 2 of 3: transaldolase (EC 2.2.1.2). Genes: tal (Ftrac_1407, E4TMW6)
  D-sedoheptulose 7-phosphate + D-glyceraldehyde 3-phosphate = D-erythrose 4-phosphate + beta-D-fructose 6-phosphate [RHEA:17053]
